One subsystem of EMBL GEMs Bacillus campisalis SA2 6, a genome-scale metabolic model of Bacillus campisalis SA2 6: 19 reactions and 21 genes.
The model file names no subsystems; reactions are grouped by the subsystem or pathway that their identifiers have in BiGG, VMH, KEGG or MetaCyc, so a group may be only a fragment of its pathway.

1. 3-hydroxyisobutyryl-CoA hydrolase, EC 3.1.2.4
   H2O + (S)-3-Hydroxyisobutyryl-CoA => CoA + H+ + 3-Hydroxy-2-methylpropanoate  (cytosol)
   Genes: WP_046525896.1

2. Acetolactate synthase, EC 2.2.1.6
   H+ + 2 Pyruvate => (S)-2-Acetolactate + CO2  (cytosol)
   Genes: WP_046523386.1 and WP_046523387.1

3. Ketol-acid reductoisomerase (2,3-dihydroxy-3-methylbutanoate), EC 1.1.1.86
   (R)-2,3-Dihydroxy-3-methylbutanoate + NADP+ <=> (S)-2-Acetolactate + H+ + NADPH  (cytosol)
   Genes: WP_046523385.1

4. Acyl CoA dehydrogenase  isobutyryl CoA, EC 1.3.99.2
   O2 + 2 Isobutyryl-CoA => 2 H2O + 2 2-Methylprop-2-enoyl-CoA  (cytosol)
   Genes: WP_046522402.1 or WP_046524710.1 or WP_046525048.1

5. Dihydroxy-acid dehydratase (2,3-dihydroxy-3-methylbutanoate), EC 4.2.1.9
   (R)-2,3-Dihydroxy-3-methylbutanoate => 3-Methyl-2-oxobutanoate + H2O  (cytosol)
   Genes: WP_046524628.1 or WP_046525001.1 or WP_084820148.1

6. 2-isopropylmalate synthase, EC 2.3.3.13
   3-Methyl-2-oxobutanoate + Acetyl-CoA + H2O => 3-Carboxy-3-hydroxy-4-methylpentanoate + CoA + H+  (cytosol)
   Genes: WP_046523384.1

7. 2-isopropylmalate hydratase, EC 4.2.1.33
   2-Isopropylmaleate + H2O <=> 3-Carboxy-3-hydroxy-4-methylpentanoate  (cytosol)
   Genes: WP_046521745.1 or (WP_046521744.1 and WP_046521745.1) or (WP_046523381.1 and WP_046523382.1)

8. Valine dehydrogenase, EC 1.4.1.23, 1.4.1.9
   H2O + NAD+ + L-Valine <=> 3-Methyl-2-oxobutanoate + H+ + NADH + Ammonium  (cytosol)
   Genes: WP_046526401.1

9. Valine transaminase, EC 2.6.1.6
   2-Oxoglutarate + L-Valine <=> 3-Methyl-2-oxobutanoate + L-Glutamate  (cytosol)
   Genes: WP_046523388.1 or WP_046523994.1

10. Isoleucine transaminase, EC 2.6.1.42
   2-Oxoglutarate + L-Isoleucine <=> (S)-3-Methyl-2-oxopentanoate + L-Glutamate  (cytosol)
   Genes: WP_046523388.1 or WP_046523994.1

11. Leucine transaminase, EC 2.6.1.67
   2-Oxoglutarate + L-Leucine <=> 4-Methyl-2-oxopentanoate + L-Glutamate  (cytosol)
   Genes: WP_046523388.1 or WP_046523994.1

12. L leucine dehydrogenase, EC 1.4.1.9
   H2O + L-Leucine + NAD+ <=> 4-Methyl-2-oxopentanoate + H+ + NADH + Ammonium  (cytosol)
   Genes: WP_046526401.1

13. 3-isopropylmalate dehydrogenase, EC 1.1.1.85
   3-Carboxy-2-hydroxy-4-methylpentanoate + NAD+ => 3-Carboxy-4-methyl-2-oxopentanoate + H+ + NADH  (cytosol)
   Genes: WP_046523383.1

14. 2-Oxo-4-methyl-3-carboxypentanoate decarboxylation, EC 1.1.1.85
   3-Carboxy-4-methyl-2-oxopentanoate + H+ => 4-Methyl-2-oxopentanoate + CO2  (cytosol)
   Genes: none (spontaneous)

15. 3-isopropylmalate dehydratase, EC 4.2.1.33
   3-Carboxy-2-hydroxy-4-methylpentanoate <=> 2-Isopropylmaleate + H2O  (cytosol)
   Genes: WP_046521745.1 or (WP_046521744.1 and WP_046521745.1) or (WP_046523381.1 and WP_046523382.1)

16. L-threonine deaminase, EC 4.3.1.19
   L-Threonine => 2-Oxobutanoate + Ammonium  (cytosol)
   Genes: WP_046523309.1 or WP_046524240.1

17. 2-aceto-2-hydroxybutanoate synthase, EC 2.2.1.6
   2-Oxobutanoate + H+ + Pyruvate => (S)-2-Aceto-2-hydroxybutanoate + CO2  (cytosol)
   Genes: WP_046523386.1 and WP_046523387.1

18. Ketol-acid reductoisomerase (2-Acetolactate), EC 1.1.1.86
   (S)-2-Aceto-2-hydroxybutanoate + H+ + NADPH <=> (R)-2,3-Dihydroxy-3-methylpentanoate + NADP+  (cytosol)
   Genes: WP_046523385.1

19. Dihydroxy-acid dehydratase (2,3-dihydroxy-3-methylpentanoate), EC 4.2.1.9
   (R)-2,3-Dihydroxy-3-methylpentanoate => (S)-3-Methyl-2-oxopentanoate + H2O  (cytosol)
   Genes: WP_046524628.1 or WP_046525001.1 or WP_084820148.1

Genes: WP_046525896.1, WP_046523386.1, WP_046523387.1, WP_046522402.1, WP_046524710.1, WP_046525048.1, WP_046524628.1, WP_046525001.1, WP_084820148.1, WP_046523388.1, WP_046523994.1, WP_046523383.1, WP_046521745.1, WP_046521744.1, WP_046523381.1, WP_046523382.1, WP_046523384.1, WP_046523385.1, WP_046526401.1, WP_046523309.1, WP_046524240.1

Subsystem: Valine, leucine, and isoleucine metabolism